L-proline biosynthesis in Trinickia violacea

Class: Amino-acid biosynthesis. Proteins placed by automatic annotation (unreviewed entries).

Sub-pathway: L-glutamate 5-semialdehyde from L-glutamate
Step 1 of 2: glutamate 5-kinase (EC 2.7.2.11). Genes: proB (FAZ95_19170, A0A4P8IUM8)
  L-glutamate + ATP = L-glutamyl 5-phosphate + ADP [RHEA:14877]
Step 2 of 2: glutamate-5-semialdehyde dehydrogenase (EC 1.2.1.41). Genes: proA (FAZ95_18845, A0A4P8IV94)
  L-glutamate 5-semialdehyde + phosphate + NADP(+) = L-glutamyl 5-phosphate + NADPH + H(+) [RHEA:19541]

Sub-pathway: L-proline from L-glutamate 5-semialdehyde
Step 1 of 1: pyrroline-5-carboxylate reductase (EC 1.5.1.2). Genes: proC (FAZ95_18510, A0A4P8IT74)
  L-proline + NADP(+) = (S)-1-pyrroline-5-carboxylate + NADPH + 2 H(+) [RHEA:14109]
  L-proline + NAD(+) = (S)-1-pyrroline-5-carboxylate + NADH + 2 H(+) [RHEA:14105]
